L-tryptophan degradation via kynurenine pathway in Streptomyces cellostaticus

Class: Amino-acid degradation. Proteins placed by automatic annotation (unreviewed entries).

Sub-pathway: L-kynurenine from L-tryptophan
Step 1 of 2: tryptophan 2,3-dioxygenase (EC 1.13.11.11). Genes: kynA (AQI88_28535, A0A101NH28)
  L-tryptophan + O2 = N-formyl-L-kynurenine [RHEA:24536]
